Organism: Capsicum annuum
Source: MapMan bin assignment (PLAZA 5.0)

Genes assigned to this bin (3):
- CAN.G1592.8
- CAN.G1621.1
- CAN.G587.58

MapMan bin: Amino acid metabolism > biosynthesis > aspartate family > asparagine > L-asparaginase
Identifier: 4.1.2.1.2
Parent bin: Amino acid metabolism > biosynthesis > aspartate family > asparagine
